Protein modification > cysteine disulfide formation > endoplasmic reticulum > thiol-disulfide oxidoreductase (ERO)
Zea mays, MapMan bin assignment (PLAZA 5.0)

Identifier: 18.12.1.1
Parent bin: Protein modification > cysteine disulfide formation > endoplasmic reticulum

Genes assigned to this bin (2):
- LOC100282141 (endoplasmic oxidoreductin-1)
- LOC100383981 (uncharacterized LOC100383981)
